Amino sugar and nucleotide sugar metabolism - Culex pipiens pallens (northern house mosquito)
KEGG pathway cpii00520
Organism: Culex pipiens pallens (northern house mosquito) (Eukaryotes > Animals > Insects > Diptera)
Derived from the reference map by orthology, which does not show that the pathway is active here.
Class: Metabolism > Glycan biosynthesis and metabolism

UDP-Glc biosynthesis, Glc => UDP-Glc (module M00549, complete in this genome)
1) alpha-D-Glucose => alpha-D-Glucose 6-phosphate. ATP + alpha-D-Glucose <=> ADP + alpha-D-Glucose 6-phosphate (R01786, EC 2.7.1.1). Catalysed by hexokinase: Hex-A (120423256).
2) alpha-D-Glucose 6-phosphate <=> D-Glucose 1-phosphate. D-Glucose 1-phosphate <=> alpha-D-Glucose 6-phosphate (R00959, EC 5.4.2.2). Catalysed by phosphoglucomutase: Pgm1 (120424830).
3) D-Glucose 1-phosphate <=> UDP-glucose. UTP + D-Glucose 1-phosphate <=> Diphosphate + UDP-glucose (R00289, EC 2.7.7.9). Catalysed by UTP--glucose-1-phosphate uridylyltransferase: UGP (120419331).

GDP-Man biosynthesis, Man => GDP-Man (module M01015, complete in this genome)
1) D-Mannose => D-Mannose 6-phosphate. ATP + D-Mannose <=> ADP + D-Mannose 6-phosphate (R01326, EC 2.7.1.1). Catalysed by hexokinase: Hex-A.
2) D-Mannose 6-phosphate <=> D-Mannose 1-phosphate (R01818, EC 5.4.2.8). Catalysed by phosphomannomutase: Pmm2 (120412332).
3) D-Mannose 1-phosphate <=> GDP-mannose. GTP + D-Mannose 1-phosphate <=> Diphosphate + GDP-mannose (R00885, EC 2.7.7.13). Catalysed by mannose-1-phosphate guanylyltransferase: Gmppb (120423923), Gmppa (120415864).

UDP-Gal biosynthesis, Gal => UDP-Gal (module M00554, complete in this genome)
1) alpha-D-Galactose => alpha-D-Galactose 1-phosphate. ATP + alpha-D-Galactose <=> ADP + alpha-D-Galactose 1-phosphate (R01092, EC 2.7.1.6). Catalysed by galactokinase: 120417442, 120420958.
2) alpha-D-Galactose 1-phosphate <=> UDP-alpha-D-galactose. UDP-glucose + alpha-D-Galactose 1-phosphate <=> D-Glucose 1-phosphate + UDP-alpha-D-galactose (R00955, EC 2.7.7.12). Catalysed by UDPglucose--hexose-1-phosphate uridylyltransferase: Galt (120419892).

UDP-GlcNAc biosynthesis, eukaryotes, Fru-6P => UDP-GlcNAc (module M00892, partly present)
1) D-Fructose 6-phosphate => D-Glucosamine 6-phosphate. L-Glutamine + D-Fructose 6-phosphate <=> L-Glutamate + D-Glucosamine 6-phosphate (R00768, EC 2.6.1.16). Catalysed by glutamine---fructose-6-phosphate transaminase (isomerizing): 120432663.
2) D-Glucosamine 6-phosphate => N-Acetyl-D-glucosamine 6-phosphate. Acetyl-CoA + D-Glucosamine 6-phosphate <=> CoA + N-Acetyl-D-glucosamine 6-phosphate (R02058, EC 2.3.1.4). Catalysed by glucosamine-phosphate N-acetyltransferase: Gnpnat (120418066).
3) N-Acetyl-D-glucosamine 6-phosphate <=> N-Acetyl-alpha-D-glucosamine 1-phosphate. Reaction R08193. No gene is listed for this step.
4) N-Acetyl-alpha-D-glucosamine 1-phosphate => UDP-N-acetyl-alpha-D-glucosamine. UTP + N-Acetyl-alpha-D-glucosamine 1-phosphate <=> Diphosphate + UDP-N-acetyl-alpha-D-glucosamine (R00416, EC 2.7.7.23). Catalysed by UDP-N-acetylglucosamine/UDP-N-acetylgalactosamine diphosphorylase: mmy (120419890).

UDP-Xyl/L-Ara biosynthesis, UDP-Glc => UDP-Xyl => UDP-L-Ala (module M00997, partly present)
1) UDP-glucose => UDP-glucuronate. UDP-glucose + H2O + 2 NAD+ <=> UDP-glucuronate + 2 NADH + 2 H+ (R00286, EC 1.1.1.22). Catalysed by UDPglucose 6-dehydrogenase: sgl (120424483).
2) UDP-glucuronate => UDP-D-xylose. UDP-glucuronate <=> UDP-D-xylose + CO2 (R01384, EC 4.1.1.35). Catalysed by UDP-glucuronate decarboxylase: Uxs (120426824).
3) UDP-D-xylose <=> UDP-L-arabinose. Reaction R01473. No gene is listed for this step.

Further reactions
- N-Acetyl-alpha-D-galactosamine 1-phosphate <=> UDP-N-acetyl-D-galactosamine. UTP + N-Acetyl-alpha-D-galactosamine 1-phosphate <=> Diphosphate + UDP-N-acetyl-D-galactosamine (R10183, EC 2.7.7.83). Catalysed by UDP-N-acetylglucosamine/UDP-N-acetylgalactosamine diphosphorylase: mmy.
- N-Acetyl-D-glucosamine => N-Acetyl-D-glucosamine 6-phosphate. ATP + N-Acetyl-D-glucosamine <=> ADP + N-Acetyl-D-glucosamine 6-phosphate (R01201, EC 2.7.1.59). Catalysed by N-acetylglucosamine kinase: 120429015.
- D-Fructose 6-phosphate <=> D-Mannose 6-phosphate. D-Mannose 6-phosphate <=> D-Fructose 6-phosphate (R00772, EC 5.3.1.8). Catalysed by mannose-6-phosphate isomerase: Mpi (120413306).
- UDP-glucose <=> UDP-alpha-D-galactose (R00291, EC 5.1.3.2). Catalysed by UDP-glucose 4-epimerase: 120414724, Gale (120429106).
- D-Glucosamine 6-phosphate => D-Fructose 6-phosphate. D-Glucosamine 6-phosphate + H2O <=> D-Fructose 6-phosphate + Ammonia (R00765, EC 3.5.99.6). Catalysed by glucosamine-6-phosphate deaminase: Oscillin (120419651).
- UDP-N-acetyl-alpha-D-glucosamine => Chitin. UDP-N-acetyl-alpha-D-glucosamine + Chitin <=> UDP + Chitin (R02335, EC 2.4.1.16). Catalysed by chitin synthase: 120421435, kkv (120422478).
- Chitin => N-Acetyl-D-glucosamine. Chitin + H2O <=> N-Acetyl-D-glucosamine + Chitin (R01206, EC 3.2.1.14). Catalysed by chitinase: 120414437, 120415360, Cht6 (120424548), Cht7 (120415757), 120416707, 120416816, 120416822, 120416831, 120426044, 120419766, 120419821, Cht2 (120420111), 120429810, 120429811, 120421910, 120421911, 120421920, Cht11 (120432397).
- N-Acetyl-D-glucosamine 6-phosphate => D-Glucosamine 6-phosphate. N-Acetyl-D-glucosamine 6-phosphate + H2O <=> D-Glucosamine 6-phosphate + Acetate (R02059, EC 3.5.1.25). Catalysed by N-acetylglucosamine-6-phosphate deacetylase: 120423835.
- D-Glucosamine => D-Glucosamine 6-phosphate. ATP + D-Glucosamine <=> ADP + D-Glucosamine 6-phosphate (R01961, EC 2.7.1.1). Catalysed by hexokinase: Hex-A.
- Chitin => Chitobiose. Chitin + H2O <=> Chitobiose + Chitin (R02334, EC 3.2.1.14). Catalysed by chitinase: 120414437, 120415360, Cht6, Cht7, 120416707, 120416816, 120416822, 120416831, 120426044, 120419766, 120419821, Cht2, 120429810, 120429811, 120421910, 120421911, 120421920, Cht11.
- Chitobiose => N-Acetyl-D-glucosamine. Chitobiose + H2O <=> 2 N-Acetyl-D-glucosamine (R00022, EC 3.2.1.52). Catalysed by hexosaminidase: 120424795, 120424808, Hexo2 (120417097), 120418296, 120418303.
- alpha-D-Glucose 6-phosphate <=> beta-D-Fructose 6-phosphate (R02740, EC 5.3.1.9). Catalysed by glucose-6-phosphate isomerase: 120416730, 128092850.
- alpha-D-Glucose 6-phosphate <=> D-Fructose 6-phosphate (R13199, EC 5.3.1.9). Catalysed by glucose-6-phosphate isomerase: 120416730, 128092850.
- GDP-L-fucose <=> GDP-4-dehydro-6-deoxy-D-mannose. GDP-L-fucose + NADP+ <=> GDP-4-dehydro-6-deoxy-D-mannose + NADPH + H+ (R05692, EC 1.1.1.271). Catalysed by GDP-L-fucose synthase: Gmer (120426123).
- D-Fructose => D-Fructose 6-phosphate. ATP + D-Fructose <=> ADP + D-Fructose 6-phosphate (R00760, EC 2.7.1.1). Catalysed by hexokinase: Hex-A.

Other genes on the map
- NANS (120415920): sialic acid synthase [K05304; EC 2.5.1.56, 2.5.1.57, 2.5.1.132]
- 120417808: N-acetylneuraminate lyase-like [K01639; EC 4.1.3.3]
- Csas (120417068): N-acylneuraminate cytidylyltransferase A [K21749; EC 2.7.7.43, 2.7.7.92]
- 120414987: NADH-cytochrome b5 reductase-like [K00326; EC 1.6.2.2]
- 120412338: NADH-cytochrome b5 reductase 2 isoform X1 [K00326; EC 1.6.2.2]
- 120432578: cytochrome b5 reductase 4 isoform X1 [K00326; EC 1.6.2.2]
- 120431957: uncharacterized protein LOC120431957 [K01711; EC 4.2.1.47]
- Gmd (120416529): GDP-mannose 4,6 dehydratase [K01711; EC 4.2.1.47]

Modules complete in this genome
- UDP-Glc biosynthesis, Glc => UDP-Glc (M00549)
- UDP-Gal biosynthesis, Gal => UDP-Gal (M00554)
- GDP-Man biosynthesis, Man => GDP-Man (M01015)
- GDP-Man biosynthesis, Fru-6P => GDP-Man (M01000)
